# glysoja_003832 targets

Organism: Glycine soja
Source: PlantRegMap
Method: promoter motif matches that lie in conserved elements or pass the FunTFBS conservation filter

Targets with a functional binding site (FunTFBS) (90):
glysoja_000296, glysoja_000422, glysoja_000728, glysoja_000854, glysoja_001762, glysoja_001767, glysoja_001770, glysoja_001865, glysoja_004927, glysoja_005626, glysoja_006298, glysoja_007877, glysoja_008090, glysoja_008092, glysoja_008844, glysoja_008992, glysoja_009214, glysoja_009346, glysoja_009823, glysoja_010106, glysoja_010821, glysoja_010835, glysoja_011044, glysoja_011402, glysoja_011921,
glysoja_013121, glysoja_013457, glysoja_013535, glysoja_013577, glysoja_013835, glysoja_014000, glysoja_014944, glysoja_016084, glysoja_016540, glysoja_016702, glysoja_017085, glysoja_017504, glysoja_017826, glysoja_017965, glysoja_018548, glysoja_019027, glysoja_019390, glysoja_021117, glysoja_021203, glysoja_022171, glysoja_022250, glysoja_022294, glysoja_022306, glysoja_022650, glysoja_023214,
glysoja_023406, glysoja_024761, glysoja_025082, glysoja_025403, glysoja_025484, glysoja_025536, glysoja_027332, glysoja_027910, glysoja_029138, glysoja_029639, glysoja_029898, glysoja_030125, glysoja_030908, glysoja_031517, glysoja_031794, glysoja_031820, glysoja_032370, glysoja_032941, glysoja_033352, glysoja_034765, glysoja_035572, glysoja_035777, glysoja_036670, glysoja_038661, glysoja_039007,
glysoja_039708, glysoja_039931, glysoja_040582, glysoja_040756, glysoja_040785, glysoja_042527, glysoja_044421, glysoja_045248, glysoja_045555, glysoja_046980, glysoja_047728, glysoja_048157, glysoja_048391, glysoja_048626, glysoja_049069

Targets with a motif in a conserved element (715):
glysoja_000017 glysoja_000229 glysoja_000398 glysoja_000471 glysoja_000518 glysoja_000552 glysoja_000556 glysoja_000575 glysoja_000596 glysoja_000687 glysoja_000769 glysoja_000849 glysoja_000850 glysoja_001120 glysoja_001139 glysoja_001161 glysoja_001199 glysoja_001220 glysoja_001247 glysoja_001401 glysoja_001408 glysoja_001461 glysoja_001517 glysoja_001524 glysoja_001604
glysoja_001664 glysoja_001831 glysoja_001859 glysoja_001893 glysoja_002015 glysoja_002062 glysoja_002085 glysoja_002291 glysoja_002323 glysoja_002358 glysoja_002360 glysoja_002476 glysoja_002477 glysoja_002539 glysoja_002543 glysoja_002597 glysoja_002605 glysoja_002644 glysoja_002659 glysoja_002668 glysoja_002711 glysoja_002803 glysoja_002995 glysoja_003017 glysoja_003032
glysoja_003089 glysoja_003169 glysoja_003178 glysoja_003179 glysoja_003266 glysoja_003299 glysoja_003302 glysoja_003368 glysoja_003444 glysoja_003502 glysoja_003505 glysoja_003649 glysoja_003707 glysoja_003711 glysoja_003783 glysoja_003838 glysoja_003876 glysoja_003918 glysoja_004002 glysoja_004023 glysoja_004128 glysoja_004165 glysoja_004287 glysoja_004387 glysoja_004396
glysoja_004526 glysoja_004742 glysoja_004803 glysoja_004839 glysoja_004926 glysoja_004984 glysoja_005163 glysoja_005216 glysoja_005237 glysoja_005311 glysoja_005394 glysoja_005474 glysoja_005492 glysoja_005518 glysoja_005532 glysoja_005552 glysoja_005633 glysoja_005750 glysoja_005766 glysoja_005785 glysoja_005900 glysoja_005901 glysoja_005929 glysoja_005988 glysoja_006109
glysoja_006116 glysoja_006180 glysoja_006235 glysoja_006342 glysoja_006371 glysoja_006373 glysoja_006384 glysoja_006403 glysoja_006439 glysoja_006469 glysoja_006519 glysoja_006620 glysoja_006823 glysoja_006983 glysoja_007043 glysoja_007047 glysoja_007102 glysoja_007268 glysoja_007324 glysoja_007390 glysoja_007391 glysoja_007401 glysoja_007411 glysoja_007949 glysoja_008102
glysoja_008199 glysoja_008304 glysoja_008440 glysoja_008467 glysoja_008646 glysoja_008683 glysoja_008761 glysoja_008762 glysoja_008868 glysoja_008931 glysoja_009114 glysoja_009158 glysoja_009221 glysoja_009260 glysoja_009275 glysoja_009304 glysoja_009406 glysoja_009415 glysoja_009463 glysoja_009517 glysoja_009521 glysoja_009528 glysoja_009548 glysoja_009697 glysoja_009724
glysoja_009840 glysoja_009911 glysoja_009938 glysoja_009983 glysoja_010040 glysoja_010060 glysoja_010185 glysoja_010285 glysoja_010287 glysoja_010298 glysoja_010316 glysoja_010347 glysoja_010357 glysoja_010390 glysoja_010478 glysoja_010522 glysoja_010578 glysoja_010602 glysoja_010654 glysoja_010823 glysoja_010844 glysoja_010894 glysoja_010978 glysoja_011058 glysoja_011177
glysoja_011184 glysoja_011328 glysoja_011389 glysoja_011572 glysoja_011859 glysoja_011885 glysoja_012028 glysoja_012148 glysoja_012189 glysoja_012221 glysoja_012230 glysoja_012287 glysoja_012337 glysoja_012516 glysoja_012661 glysoja_012670 glysoja_012709 glysoja_012720 glysoja_012724 glysoja_012736 glysoja_012843 glysoja_012889 glysoja_012909 glysoja_012913 glysoja_012984
glysoja_013058 glysoja_013077 glysoja_013098 glysoja_013107 glysoja_013199 glysoja_013254 glysoja_013293 glysoja_013375 glysoja_013408 glysoja_013421 glysoja_013446 glysoja_013453 glysoja_013500 glysoja_013636 glysoja_013702 glysoja_013739 glysoja_013758 glysoja_013796 glysoja_013808 glysoja_013816 glysoja_013880 glysoja_013914 glysoja_013957 glysoja_013975 glysoja_014020
glysoja_014036 glysoja_014047 glysoja_014105 glysoja_014139 glysoja_014166 glysoja_014177 glysoja_014199 glysoja_014264 glysoja_014275 glysoja_014296 glysoja_014302 glysoja_014313 glysoja_014331 glysoja_014412 glysoja_014443 glysoja_014486 glysoja_014492 glysoja_014500 glysoja_014644 glysoja_014700 glysoja_014738 glysoja_014927 glysoja_014943 glysoja_014948 glysoja_015127
glysoja_015140 glysoja_015177 glysoja_015222 glysoja_015311 glysoja_015313 glysoja_015450 glysoja_015525 glysoja_015546 glysoja_015564 glysoja_015603 glysoja_015647 glysoja_015648 glysoja_015681 glysoja_015696 glysoja_015745 glysoja_015783 glysoja_015788 glysoja_015798 glysoja_015915 glysoja_015984 glysoja_015985 glysoja_015995 glysoja_016024 glysoja_016145 glysoja_016153
glysoja_016274 glysoja_016283 glysoja_016444 glysoja_016461 glysoja_016553 glysoja_016764 glysoja_016772 glysoja_016808 glysoja_016850 glysoja_016884 glysoja_016926 glysoja_016954 glysoja_017095 glysoja_017176 glysoja_017177 glysoja_017198 glysoja_017336 glysoja_017376 glysoja_017413 glysoja_017416 glysoja_017446 glysoja_017494 glysoja_017525 glysoja_017529 glysoja_017555
glysoja_017640 glysoja_017719 glysoja_017775 glysoja_017824 glysoja_017873 glysoja_017882 glysoja_017925 glysoja_017959 glysoja_017974 glysoja_018118 glysoja_018215 glysoja_018257 glysoja_018298 glysoja_018329 glysoja_018332 glysoja_018343 glysoja_018355 glysoja_018387 glysoja_018491 glysoja_018517 glysoja_018626 glysoja_018638 glysoja_018782 glysoja_018994 glysoja_019036
glysoja_019055 glysoja_019103 glysoja_019159 glysoja_019166 glysoja_019355 glysoja_019453 glysoja_019469 glysoja_019484 glysoja_019510 glysoja_019527 glysoja_019555 glysoja_019633 glysoja_019663 glysoja_019673 glysoja_019720 glysoja_019747 glysoja_019791 glysoja_019931 glysoja_019932 glysoja_019940 glysoja_020059 glysoja_020135 glysoja_020158 glysoja_020183 glysoja_020303
glysoja_020431 glysoja_020447 glysoja_020501 glysoja_020527 glysoja_020546 glysoja_020570 glysoja_020619 glysoja_020698 glysoja_020972 glysoja_021011 glysoja_021052 glysoja_021127 glysoja_021177 glysoja_021196 glysoja_021306 glysoja_021569 glysoja_021620 glysoja_021664 glysoja_021680 glysoja_021725 glysoja_021840 glysoja_021922 glysoja_022008 glysoja_022029 glysoja_022147
glysoja_022466 glysoja_022492 glysoja_022558 glysoja_022585 glysoja_022635 glysoja_022687 glysoja_022761 glysoja_022785 glysoja_023105 glysoja_023179 glysoja_023185 glysoja_023422 glysoja_023431 glysoja_023450 glysoja_023457 glysoja_023586 glysoja_023587 glysoja_023682 glysoja_023707 glysoja_023844 glysoja_023891 glysoja_023946 glysoja_024088 glysoja_024222 glysoja_024259
glysoja_024450 glysoja_024493 glysoja_024496 glysoja_024518 glysoja_024557 glysoja_024560 glysoja_024603 glysoja_024604 glysoja_024666 glysoja_024671 glysoja_024946 glysoja_025028 glysoja_025144 glysoja_025275 glysoja_025373 glysoja_025398 glysoja_025617 glysoja_025648 glysoja_025682 glysoja_025761 glysoja_025762 glysoja_025797 glysoja_025860 glysoja_025913 glysoja_025914
glysoja_025967 glysoja_025968 glysoja_025992 glysoja_026095 glysoja_026258 glysoja_026259 glysoja_026340 glysoja_026352 glysoja_026360 glysoja_026445 glysoja_026559 glysoja_026945 glysoja_026959 glysoja_027054 glysoja_027116 glysoja_027170 glysoja_027265 glysoja_027302 glysoja_027318 glysoja_027410 glysoja_027599 glysoja_027604 glysoja_027719 glysoja_027770 glysoja_027818
glysoja_027820 glysoja_027821 glysoja_027880 glysoja_027974 glysoja_028006 glysoja_028034 glysoja_028086 glysoja_028096 glysoja_028114 glysoja_028157 glysoja_028158 glysoja_028205 glysoja_028208 glysoja_028283 glysoja_028333 glysoja_028335 glysoja_028347 glysoja_028354 glysoja_028362 glysoja_028434 glysoja_028449 glysoja_028475 glysoja_028550 glysoja_028909 glysoja_028998
glysoja_029019 glysoja_029113 glysoja_029171 glysoja_029219 glysoja_029235 glysoja_029243 glysoja_029289 glysoja_029337 glysoja_029367 glysoja_029400 glysoja_029426 glysoja_029856 glysoja_029897 glysoja_029903 glysoja_029974 glysoja_030011 glysoja_030078 glysoja_030157 glysoja_030170 glysoja_030271 glysoja_030285 glysoja_030389 glysoja_030453 glysoja_030479 glysoja_030512
glysoja_030531 glysoja_030604 glysoja_030653 glysoja_030706 glysoja_030715 glysoja_030749 glysoja_030750 glysoja_030800 glysoja_030809 glysoja_030844 glysoja_030869 glysoja_030882 glysoja_030895 glysoja_031022 glysoja_031033 glysoja_031055 glysoja_031228 glysoja_031290 glysoja_031375 glysoja_031430 glysoja_031461 glysoja_031511 glysoja_031526 glysoja_031603 glysoja_031855
glysoja_031857 glysoja_031876 glysoja_031895 glysoja_031957 glysoja_031993 glysoja_032195 glysoja_032229 glysoja_032299 glysoja_032465 glysoja_032572 glysoja_032693 glysoja_032799 glysoja_032837 glysoja_032949 glysoja_033016 glysoja_033279 glysoja_033300 glysoja_033358 glysoja_033486 glysoja_033565 glysoja_033656 glysoja_033789 glysoja_033827 glysoja_033839 glysoja_033976
glysoja_034053 glysoja_034096 glysoja_034146 glysoja_034173 glysoja_034201 glysoja_034386 glysoja_034633 glysoja_034813 glysoja_034823 glysoja_034893 glysoja_034914 glysoja_035031 glysoja_035187 glysoja_035272 glysoja_035300 glysoja_035421 glysoja_035707 glysoja_035735 glysoja_035765 glysoja_035767 glysoja_035781 glysoja_035786 glysoja_035882 glysoja_035965 glysoja_036009
glysoja_036052 glysoja_036143 glysoja_036164 glysoja_036208 glysoja_036249 glysoja_036319 glysoja_036446 glysoja_036447 glysoja_036531 glysoja_036647 glysoja_036714 glysoja_036745 glysoja_036863 glysoja_037029 glysoja_037071 glysoja_037517 glysoja_037558 glysoja_037637 glysoja_037686 glysoja_037696 glysoja_037797 glysoja_037950 glysoja_038084 glysoja_038191 glysoja_038251
glysoja_038348 glysoja_038358 glysoja_038544 glysoja_038615 glysoja_038787 glysoja_038788 glysoja_038912 glysoja_039118 glysoja_039168 glysoja_039171 glysoja_039227 glysoja_039358 glysoja_039367 glysoja_039407 glysoja_039456 glysoja_039500 glysoja_040141 glysoja_040174 glysoja_040350 glysoja_040493 glysoja_040499 glysoja_040580 glysoja_040632 glysoja_040652 glysoja_040691
glysoja_040871 glysoja_040933 glysoja_041169 glysoja_041436 glysoja_041560 glysoja_041695 glysoja_041741 glysoja_041744 glysoja_041846 glysoja_041970 glysoja_042018 glysoja_042044 glysoja_042128 glysoja_042197 glysoja_042243 glysoja_042322 glysoja_042361 glysoja_042552 glysoja_042791 glysoja_042845 glysoja_042862 glysoja_042901 glysoja_043117 glysoja_043157 glysoja_043326
glysoja_043437 glysoja_043492 glysoja_043687 glysoja_043838 glysoja_043989 glysoja_044059 glysoja_044061 glysoja_044363 glysoja_044445 glysoja_044541 glysoja_044560 glysoja_044681 glysoja_044692 glysoja_044730 glysoja_044737 glysoja_044740 glysoja_045214 glysoja_045338 glysoja_045342 glysoja_045386 glysoja_045405 glysoja_045487 glysoja_045549 glysoja_045623 glysoja_045686
glysoja_045728 glysoja_045756 glysoja_045857 glysoja_045888 glysoja_045950 glysoja_046000 glysoja_046116 glysoja_046152 glysoja_046436 glysoja_046475 glysoja_046599 glysoja_046707 glysoja_046772 glysoja_047119 glysoja_047135 glysoja_047156 glysoja_047181 glysoja_047355 glysoja_047499 glysoja_047582 glysoja_047677 glysoja_047819 glysoja_048181 glysoja_048200 glysoja_048218
glysoja_048251 glysoja_048256 glysoja_048290 glysoja_048383 glysoja_048426 glysoja_048445 glysoja_048497 glysoja_048580 glysoja_048672 glysoja_048848 glysoja_048881 glysoja_049297 glysoja_049334 glysoja_049607 glysoja_049744
